A KEGG organism pathway
Organism: Rhodoferax sp. WC2427 (Prokaryotes > Bacteria > Betaproteobacteria > Rhodoferax)
Derived from the reference map by orthology, which does not show that the pathway is active here.

## Reactions
* Digalactosylceramide => Galactosylceramide. Digalactosylceramide + H2O <=> Galactosylceramide + D-Galactose (R04019, EC 3.2.1.22). Catalysed by alpha-galactosidase: AB3G31_05480; alpha-galactosidase: AB3G31_05470.
* Lactosylceramide => Glucosylceramide. Lactosylceramide + H2O <=> Glucosylceramide + D-Galactose (R03355, EC 3.2.1.23). Catalysed by beta-galactosidase: AB3G31_06415.
* alpha-D-Galactosyl-(1->4)-beta-D-galactosyl-(1->4)-beta-D-glucosyl-(1<->1)-ceramide => Lactosylceramide. alpha-D-Galactosyl-(1->4)-beta-D-galactosyl-(1->4)-beta-D-glucosyl-(1<->1)-ceramide + H2O <=> D-Galactose + Lactosylceramide (R03618, EC 3.2.1.22). Catalysed by alpha-galactosidase: AB3G31_05480; alpha-galactosidase: AB3G31_05470.

Name of this pathway: Sphingolipid metabolism - Rhodoferax sp. WC2427
KEGG pathway rhof00600
Class: Metabolism > Lipid metabolism
